Organism: Glaesserella parasuis SH0165, genome GCF_000021885.1 (Gammaproteobacteria); 3 of 4 orthologous groups of one pathway present.

- ProB, Glutamate 5-kinase (COG0263; EC 2.7.2.11): HAPS_RS03335 (WP_012621865.1, 366 aa)
- ProA, Gamma-glutamyl phosphate reductase (COG0014; EC 1.2.1.41): HAPS_RS06690 (WP_015939757.1, 416 aa)
- ProC, Pyrroline-5-carboxylate reductase (COG0345; EC 1.5.1.2): HAPS_RS03915 (WP_012621923.1, 272 aa)
Not found in this genome: OCDMu (COG2423)

Pathway or system: Proline biosynthesis.
